Biosynthesis of various plant secondary metabolites - Flagellimonas rhodophyticola
KEGG pathway frh00999
Organism: Flagellimonas rhodophyticola (Prokaryotes > Bacteria > Bacteroidota > Flagellimonas)
Genes are placed on KEGG's reference pathway by orthology. The organism may not use every step.
Only part of this genome's gene assignments is listed here.
Class: Metabolism > Biosynthesis of other secondary metabolites

Reactions
- L-Methionine => S-Adenosyl-L-methionine. Orthophosphate + Diphosphate + S-Adenosyl-L-methionine <=> ATP + L-Methionine + H2O (R00177, EC 2.5.1.6). Catalysed by S-adenosylmethionine synthetase: metK (ACOKFG_07030).
